Polypeptide chain elongation in Colwellia ponticola

Class: Protein biosynthesis. Proteins placed by automatic annotation (unreviewed entries).

Other members. Genes: efp (FCS21_07130, A0A8H2JQK4)
